C4 photosynthetic carbon assimilation cycle, PEPCK type

Organism: Olea europaea var. sylvestris
Source: Oeuropaea_sylvestrisCyc enzyme list, placed on PMN pathways by enzyme name (computationally predicted pathway/genome database)

Reactions in order:
1. pyruvate + L-glutamate <=> L-alanine + 2-oxoglutarate (EC 2.6.1.2; ALANINE-AMINOTRANSFERASE-RXN)
   no enzyme is linked to this step in the database
   follows step 3
2. L-alanine => L-alanine [out] (TRANS-RXN-399)
   no enzyme is linked to this step in the database
3. 2-oxoglutarate + L-alanine <=> L-glutamate + pyruvate (EC 2.6.1.2; RXN-13698)
   no enzyme is linked to this step in the database
   follows step 1
4. pyruvate + phosphate + ATP <=> H+ + phosphoenolpyruvate + AMP + diphosphate (EC 2.7.9.1; PYRUVATEORTHOPHOSPHATE-DIKINASE-RXN)
   enzyme: pyruvate phosphate dikinase, encoded by Oeu032695.1
5. phosphoenolpyruvate => phosphoenolpyruvate [out] (TRANS-RXN-400)
   no enzyme is linked to this step in the database
6. phosphoenolpyruvate + hydrogen carbonate => phosphate + oxaloacetate (EC 4.1.1.31; PEPCARBOX-RXN)
   enzyme: phosphoenolpyruvate carboxylase, encoded by Oeu018750.1, Oeu018751.1, Oeu059262.1, Oeu025334.1, Oeu061355.1, Oeu020919.1, Oeu024113.1, Oeu018976.1
   follows step 4
7. oxaloacetate + L-glutamate <=> L-aspartate + 2-oxoglutarate (EC 2.6.1.1; ASPAMINOTRANS-RXN)
   enzyme: aspartate transaminase, encoded by Oeu032173.1, Oeu064590.1, Oeu012639.1, Oeu034199.1, Oeu022403.1, Oeu028170.2, Oeu056773.1, Oeu053250.2, Oeu053564.1, Oeu011270.1, Oeu040712.1, Oeu051794.2
   follows step 9
8. L-aspartate => L-aspartate [out] (TRANS-RXN-373)
   no enzyme is linked to this step in the database
9. L-aspartate + 2-oxoglutarate <=> L-glutamate + oxaloacetate (EC 2.6.1.1; RXN-13697)
   no enzyme is linked to this step in the database
   follows step 7
10. H+ + NADPH + oxaloacetate <=> (S)-malate + NADP+ (EC 1.1.1.82; MALATE-DEHYDROGENASE-NADP+-RXN)
   enzyme: malate dehydrogenase (NADP), encoded by Oeu054042.1, Oeu035817.4, Oeu053167.1, Oeu053173.1, Oeu023609.1, Oeu064187.1, Oeu060294.1, Oeu015265.1
   follows step 6
11. (S)-malate => (S)-malate [out] (TRANS-RXN-374)
   no enzyme is linked to this step in the database
12. (S)-malate + NADP+ => pyruvate + CO2 + NADPH (EC 1.1.1.40; MALIC-NADP-RXN)
   enzyme: malate dehydrogenase, encoded by Oeu008558.1, Oeu054042.1, Oeu035817.4, Oeu059274.1, Oeu005392.1, Oeu023187.1, Oeu031214.2, Oeu061191.1, Oeu053167.1, Oeu061514.1, Oeu053173.1, Oeu059803.1, Oeu011500.1, Oeu023609.1, Oeu047010.2, Oeu064187.1, Oeu007169.1, Oeu059149.1, Oeu063213.1, Oeu002897.2, Oeu015265.1, Oeu022208.1, Oeu012606.2, Oeu005735.1, Oeu008557.1
   follows step 10
13. oxaloacetate + ATP <=> CO2 + phosphoenolpyruvate + ADP (EC 4.1.1.49; PEPCARBOXYKIN-RXN)
   enzyme: phosphoenolpyruvate carboxykinase (ATP), encoded by Oeu059813.2, Oeu008652.1, Oeu008653.1, Oeu011496.1, Oeu024998.1
   follows step 9, 6
14. CO2 + H2O <=> hydrogen carbonate + H+ (EC 4.2.1.1; RXN0-5224)
   enzyme: carbonic anhydrase, encoded by Oeu043053.1, Oeu001287.1, Oeu043083.1, Oeu014860.1, Oeu043021.1, Oeu002972.1, Oeu002975.1, Oeu005044.1, Oeu002979.1, Oeu054053.2, Oeu014190.1, Oeu041482.1, Oeu047863.1, Oeu056397.1, Oeu062923.1, Oeu041481.1
   follows step 12

Genes (68): Oeu032695.1, Oeu018750.1, Oeu018751.1, Oeu059262.1, Oeu025334.1, Oeu061355.1, Oeu020919.1, Oeu024113.1, Oeu018976.1, Oeu032173.1, Oeu064590.1, Oeu012639.1, Oeu034199.1, Oeu022403.1, Oeu028170.2, Oeu056773.1, Oeu053250.2, Oeu053564.1, Oeu011270.1, Oeu040712.1, Oeu051794.2, Oeu054042.1, Oeu035817.4, Oeu053167.1, Oeu053173.1, Oeu023609.1, Oeu064187.1, Oeu060294.1, Oeu015265.1, Oeu008558.1, Oeu059274.1, Oeu005392.1, Oeu023187.1, Oeu031214.2, Oeu061191.1, Oeu061514.1, Oeu059803.1, Oeu011500.1, Oeu047010.2, Oeu007169.1, Oeu059149.1, Oeu063213.1, Oeu002897.2, Oeu022208.1, Oeu012606.2, Oeu005735.1, Oeu008557.1, Oeu059813.2, Oeu008652.1, Oeu008653.1, Oeu011496.1, Oeu024998.1, Oeu043053.1, Oeu001287.1, Oeu043083.1, Oeu014860.1, Oeu043021.1, Oeu002972.1, Oeu002975.1, Oeu005044.1, Oeu002979.1, Oeu054053.2, Oeu014190.1, Oeu041482.1, Oeu047863.1, Oeu056397.1, Oeu062923.1, Oeu041481.1

Identifier: PWY-7117
Synonyms: C4 photosynthesis, PEPCK type
Pathway class: Photosynthesis
Expected taxonomic range: Magnoliopsida; Poaceae
Expected taxonomic range: Poaceae
References: PMID 17337522, 8215437, 20188622

Summary (from the reference record of this pathway):
RUBISCO (ribulose bisphosphate carboxylase/oxygenase) has both carboxylase (photosynthetic CO2 fixation) and oxygenase (photorespiration) activities. The carboxylase activity requires high CO2/O2 ratio to fix CO2, whereas the oxygenase activity acts at a decreased CO2/O2 ratio. At the time when RUBISCO first evolved, atmospheric CO2 concentration was very high and favored its carboxylase activity. However, later in evolution, atmospheric O2 began to rise and RUBISCO's oxygenase activity increased while carboxylase activity decreased. At current CO2 levels, photorespiration can reduce photosynthesis by more than 40%. C4 plants have evolved to respond to lowered CO2 level. The C4 photosynthetic carbon assimilation cycle depends on a specific Kranz anatomy to transport CO2 from the mesophyll cells to bundle sheath cells via C4 acids. Once inside the bundle sheath cells, CO2 is released from the C4 acids and thus generates a much higher concentration of CO2 to achieve a suppression of photorespiration and maximization of photosynthesis. There are at least three variations of the C4 photosynthetic carbon assimilation cycle in plants, namely the NADP-ME, NAD-ME, or PEPCK type. The major difference between the NADP- and NAD-ME types is the cosubstrate (NADP v.s. NAD) used by the malic enzyme that releases CO2 from malate. The PEPCK type employs a phosphoenolpyruvate carboxykinase to release CO2 from the C4 acid oxaloacetate (OAA). Depicted here is the PEPCK (phosphoenolpyruvate carboxykinase) variant. Note that the pathway spans two cell types, mesophyll and bundle sheath. The initial CO2 fixation occurs in the mesophyll cells in the form of OAA which is subsequently converted to aspartate. Aspartate enters the bundle sheath cells and is converted to back to OAA. Inside the bundle sheathe cells CO2 is released from OAA by PEPCK. Pyruvate reenters the mesophyll cells and replenishes phosphoenolpyruvate. While not all OAAs initially formed in the mesophyll cells following carbon fixation are converted to aspartate. Some are converted to malate. Malate enters the bundle sheath cells and releases CO2 by a malic enzyme, similar to the NAD-ME C4 pathway. The major reason for a NAD-ME portion of C4 pathway in the PEPCK type is to provide NADH in the bundle sheath cells [PMID 20188622]. NADH can be used for the production of ATP that is required to drive the PEPCK reaction.
